Gut microbiome atlas model msp_1479: Exchange and demand reactions
Organism: unclassified Clostridium (metagenomic species pangenome msp_1479)
136 reactions.

Boundary reactions, boundary, both ways: Cl-; Cu2+; Mg; Ca2+; H2O; H2; Fe2+; fe3; L-Alanine; L-Arginine; L-Asparagine; L-Aspartate; L-Cysteine; L-Glutamate; L-Glutamine; L-Histidine; L-Isoleucine; L-Leucine; L-Lysine; L-Methionine; L-Phenylalanine; L-Threonine; L-Tryptophan; L-Tyrosine; L-Valine; Glycine; L-Proline; Mn2+; Co2+; Folate; H+; Zn2+; L-Serine.
Boundary reactions, boundary, enters the system: Sulfate; Phosphate; D-Glucose; Adenosine; AMP; Deoxyadenosine; D-Ribose; Heme; HYXN; Inosine; LACT; L-Arabinose; Maltose; Niacin; Pyridoxal; Riboflavin; Sucrose; Thymidine; Uracil; Uridine; Nitrate; PAN; D-Fructose; D-Mannose; beta D-Galactose; Starch; Melibiose; N2.
Boundary reactions, boundary, leaves the system: NH3; Biomass; Butyrate; D-Lactate; Ethanol; Formate; L-Lactate; Propionate; CO2; Acetate; Succinate; (S,S)-2,3-Butanediol; BDOH; H2S; Acetaldehyde; Choline; Acetoacetate; Formaldehyde; Fumarate; Isovaleric acid.
Boundary reactions, boundary, closed by default: Nitrite; O2; Allantoin; Amylotriose; Cytidine; Cytosine; D-Alanine; Deoxyguanosine; Deoxyinosine; Deoxyuridine; Glycerol; GSH; Guanine; Homocysteine; L-Inositol; Ornithine; PPi; XAN; 5'-Deoxyadenosine; Calomide; Citrate; Cys-Gly; Maltohexaose; Methanol; N-Acetyl-D-glucosamine; PM; Putrescine; Salicin; Sorbitol; Spermidine; Taurine; Thiamin; TRHL; Ursin; Oxidized glutathione; Adenine; Nicotinamide; 4-Hydroxybenzoate; D-Glutamate; N-Acetyl-D-mannosamine; Siroheme; Menaquinone 7; 2-Demethylmenaquinone 8; Menaquinone 8; Ubiquinone-8; ABEE; Neu5Ac; Nicotinamide ribonucleotide; 1,2-Diacyl-sn-glycerol dioctadecanoyl; L-Fucose; Arabinan; Amylose; Melitose; H2O2; Sulfite.